Pathway: Folate transport and metabolism - Cinclus cinclus (white-throated dipper)
KEGG pathway ccic04981
Organism: Cinclus cinclus (white-throated dipper) (Eukaryotes > Animals > Birds > Passeriformes)
The steps and any description are KEGG's general ones. This genome's genes are matched to them by orthology.
Only part of this genome's gene assignments is listed here.
Class: Organismal Systems > Digestive system

Genes:
* DHFR (134056627): (RefSeq) dihydrofolate reductase [K00287; EC 1.5.1.3]
* MTHFD1 (134045186): (RefSeq) C-1-tetrahydrofolate synthase, cytoplasmic isoform X1 [K00288; EC 1.5.1.5, 3.5.4.9, 6.3.4.3]
* 134056554: betaine--homocysteine S-methyltransferase 1 [K00544; EC 2.1.1.5]
* MTR (134041927): (RefSeq) methionine synthase [K00548; EC 2.1.1.13]
* TYMS (134048990): (RefSeq) thymidylate synthase [K00560; EC 2.1.1.45]
* SHMT1 (134050396): (RefSeq) serine hydroxymethyltransferase, cytosolic [K00600; EC 2.1.2.1]
* SHMT2 (134054912): (RefSeq) serine hydroxymethyltransferase, mitochondrial [K00600; EC 2.1.2.1]
* FPGS (134051701): (RefSeq) folylpolyglutamate synthase, mitochondrial [K01930; EC 6.3.2.17]
* MTHFS (134049289): (RefSeq) 5-formyltetrahydrofolate cyclo-ligase [K01934; EC 6.3.3.2]
* 134043860: solute carrier organic anion transporter family, member 1B [K05043]
* 134050659: multidrug resistance-associated protein 1 isoform X1 [K05665; EC 7.6.2.3]
* ABCC2 (134046171): ATP-binding cassette, subfamily C (CFTR/MRP), member 2 [K05666]
* ABCC3 (134052219): ATP-binding cassette, subfamily C (CFTR/MRP), member 3 [K05667]
* ABCC5 (134047994): ATP-binding cassette, subfamily C (CFTR/MRP), member 5 [K05668]
* ABCC4 (134041283): ATP-binding cassette, subfamily C (CFTR/MRP), member 4 [K05673]
* ABCG2 (134044077): ATP-binding cassette, subfamily G (WHITE), member 2 [K05681]
* 134046170: ATP-binding cassette, subfamily G (WHITE), member 2 [K05681]
* 134055685: solute carrier family 22 member 6-A-like [K08203]
* 134055624: MFS transporter, OCT family, solute carrier family 22 (organic anion transporter), member 8 [K08205]
* 134058219: folate receptor alpha-like isoform X1 [K13649]
* SLCO2B1 (134054952): solute carrier organic anion transporter family, member 2B [K14352]
* 134057229: putative N-acetylated-alpha-linked acidic dipeptidase [K14592; EC 3.4.17.21]
* SLC19A1 (134052330): solute carrier family 19 (folate transporter), member 1 [K14609]
* SLC46A1 (134052606): MFS transporter, PCFT/HCP family, solute carrier family 46 (folate transporter), member 1 [K14613]
* MTHFR (134053014): (RefSeq) methylenetetrahydrofolate reductase (NADPH) isoform X1 [K25004; EC 1.5.1.53]
